Polysaccharide Lyase family PL33

CAZy family.
Mechanism: b-elimination
3D Structure Status: ( α / α ) 6 toroid + anti-parallel β-sheet
Note: This family groups together polysaccharide lyases active on hyaluronan, gellan and chondroitin sulfate (Helbert et al., PNAS (2019) [PMID=30850540])

Activities (name, then the residues and bonds around the reacting bond, then the reactant):
EC 4.2.2.1: hyaluronate lyase bDGlcpA 1,3 bDGlcpNAc 1,4 bDGlcpA 1,3 bDGlcpNAc
EC 4.2.2.5: chondroitin AC lyase bDGlcpA 1,3 bDGalpNAc_4/6S 1,4 bDGlcpA 1,3 bDGalpNAc_4/6S
EC 4.2.2.19: chondroitin B lyase aLIdopA 1,3 bDGalpNAc_4S 1,4 aLIdopA 1,3 bDGalpNAc_4S
EC 4.2.2.25: gellan lyase aLRhap 1,3 bDGlcp 1,4 bDGlcpA 1,4 bDGlcp
EC 4.2.2.-: heparosan lyase bDGlcpA 1,4 aDGlcpNAc 1,4 bDGlcpA 1,4 aDGlcpNAc
Characterized enzymes:
endo-hyaluronan lyase (BcPL33HA; BcellWH2_04512; BACWH2_4253), EC 4.2.2.1 - Bacteroides cellulosilyticus WH2; GenBank ALJ61728.1; UniProt A0A0P0GKX0; PDB 8R73; subfamily 1
heparosan lyase (BsPL33Hep; HMPREF1181_01744) (weak activity), EC 4.2.2.- - Bacteroides stercoris CC31F; GenBank EPH20528.1; UniProt S3YSE7; subfamily 1
hyaluronate lyase / chondroitin-sulfate lyase (BtPL33HA; BT_4410; BT4410), EC 4.2.2.1, 4.2.2.5 - Bacteroides thetaiotaomicron VPI-5482; GenBank AAO79515.1; UniProt Q89ZG7; PDB 8R6Z, 8R70, 8R71, 8R72, 8R75; subfamily 1
endo-gellan lyase (ObPL33gellan; OPIT5_09595) (weak activity), EC 4.2.2.25 - Opitutaceae bacterium TAV5; GenBank AHF90411.1; UniProt W0J0V6; subfamily 2
endo-chondroitin sulfate lyase (ObPL33CS; OPIT5_11155), EC 4.2.2.5 - Opitutaceae bacterium TAV5; GenBank AHF90672.1; UniProt W0IWV0; subfamily 2
endo-gellan lyase (ObPL33; OPIT5_12920), EC 4.2.2.25 - Opitutaceae bacterium TAV5; GenBank AHF90976.1; UniProt W0J2L2; subfamily 2
polysaccharide lyase (PoPL33; NCTC13071_00468) (weak activity), EC 4.2.2.1, 4.2.2.5, 4.2.2.19, 4.2.2.- - Segatella oris NCTC13071; GenBank VEH14491.1; UniProt A0A448L3E8; subfamily 1
chondroitin AC lyase (Bfo2291; BFO_2291), EC 4.2.2.5 - Tannerella forsythia 92A2; GenBank AEW20097.1; UniProt G8UJW9; subfamily 1